Organism: Shigella dysenteriae Sd197. Proteins placed by automatic annotation (unreviewed entries).

Sub-pathway: phenylpyruvate from prephenate
Step 1 of 1: prephenate dehydratase (EC 4.2.1.51); chorismate mutase (EC 5.4.99.5). Genes: pheA (SDY_2767, Q32CZ5)
  prephenate + H(+) = 3-phenylpyruvate + CO2 + H2O [RHEA:21648]
  chorismate = prephenate [RHEA:13897]

Pathway: L-phenylalanine biosynthesis (amino-acid biosynthesis) in Shigella dysenteriae Sd197.
